Sulfate assimilation in Aspergillus taichungensis

Class: Sulfur metabolism. Proteins placed by automatic annotation (unreviewed entries).

Member: sulfate adenylyltransferase (EC 2.7.7.4); adenylyl-sulfate kinase (EC 2.7.1.25). Genes: MET3 (BDW42DRAFT_83261, A0A2J5HXG0)
  sulfate + ATP + H(+) = adenosine 5'-phosphosulfate + diphosphate [RHEA:18133]
  adenosine 5'-phosphosulfate + ATP = 3'-phosphoadenylyl sulfate + ADP + H(+) [RHEA:24152]
